Purine biosynthesis in Xenorhabdus nematophila AN61

Genome GCF_000953355.1 (Gammaproteobacteria); 16 of 20 orthologous groups present.

- PurF, Glutamine phosphoribosylpyrophosphate amidotransferase (COG0034; EC 2.4.2.14): XNC2_RS13240 (WP_010846974.1, 505 aa)
  5-phospho-beta-D-ribosylamine + L-glutamate + diphosphate = 5-phospho-alpha-D-ribose 1-diphosphate + L-glutamine + H2O
- PurD, Phosphoribosylamine-glycine ligase (COG0151; EC 6.3.4.13): XNC2_RS02690 (WP_013183369.1, 427 aa)
  5-phospho-beta-D-ribosylamine + glycine + ATP = N(1)-(5-phospho-beta-D-ribosyl)glycinamide + ADP + phosphate + H(+)
- PurN, Folate-dependent phosphoribosylglycinamide formyltransferase (COG0299; EC 2.1.2.2): XNC2_RS11175 (WP_013184576.1, 212 aa), XNC2_RS17965 (WP_013185554.1, 201 aa)
  N(1)-(5-phospho-beta-D-ribosyl)glycinamide + (6R)-10-formyltetrahydrofolate = N(2)-formyl-N(1)-(5-phospho-beta-D-ribosyl)glycinamide + (6S)-5,6,7,8-tetrahydrofolate + H(+)
- PurU, Formyltetrahydrofolate hydrolase (COG0788; EC 3.5.1.10): XNC2_RS10435 (WP_010846038.1, 282 aa)
  (6R)-10-formyltetrahydrofolate + H2O = (6S)-5,6,7,8-tetrahydrofolate + formate + H(+)
- PurL1, Phosphoribosylformylglycinamidine (FGAM) synthase, synthetase domain (COG0046; EC 6.3.5.3): XNC2_RS13810 (WP_013184947.1, 1295 aa)
  N(2)-formyl-N(1)-(5-phospho-beta-D-ribosyl)glycinamide + L-glutamine + ATP + H2O = 2-formamido-N(1)-(5-O-phospho-beta-D-ribosyl)acetamidine + L-glutamate + ADP + phosphate + H(+)
- PurL2, Phosphoribosylformylglycinamidine (FGAM) synthase, glutamine amidotransferase domain (COG0047; EC 6.3.5.3): XNC2_RS13810 (WP_013184947.1, 1295 aa)
  N(2)-formyl-N(1)-(5-phospho-beta-D-ribosyl)glycinamide + L-glutamine + ATP + H2O = 2-formamido-N(1)-(5-O-phospho-beta-D-ribosyl)acetamidine + L-glutamate + ADP + phosphate + H(+)
- PurM, Phosphoribosylaminoimidazole (AIR) synthetase (COG0150; EC 6.3.3.1): XNC2_RS11170 (WP_013184575.1, 347 aa)
  2-formamido-N(1)-(5-O-phospho-beta-D-ribosyl)acetamidine + ATP = 5-amino-1-(5-phospho-beta-D-ribosyl)imidazole + ADP + phosphate + H(+)
- PurK, Phosphoribosylaminoimidazole carboxylase (NCAIR synthetase) (COG0026; EC 6.3.4.18): XNC2_RS03865 (WP_010845096.1, 355 aa)
  5-amino-1-(5-phospho-beta-D-ribosyl)imidazole + hydrogencarbonate + ATP = 5-carboxyamino-1-(5-phospho-D-ribosyl)imidazole + ADP + phosphate + 2 H(+)
- PurE, Phosphoribosylcarboxyaminoimidazole (NCAIR) mutase (COG0041; EC 5.4.99.18): XNC2_RS03860 (WP_013183563.1, 188 aa)
  5-carboxyamino-1-(5-phospho-D-ribosyl)imidazole + H(+) = 5-amino-1-(5-phospho-D-ribosyl)imidazole-4-carboxylate
- PurC, Phosphoribosylaminoimidazole-succinocarboxamide (SAICAR) synthase (COG0152; EC 6.3.2.6): XNC2_RS11115 (WP_010847445.1, 237 aa)
  5-amino-1-(5-phospho-D-ribosyl)imidazole-4-carboxylate + L-aspartate + ATP = (2S)-2-[5-amino-1-(5-phospho-beta-D-ribosyl)imidazole-4-carboxamido]succinate + ADP + phosphate + 2 H(+)
- PurB, Adenylosuccinate lyase (COG0015; EC 4.3.2.2): XNC2_RS11320 (WP_013184593.1, 456 aa)
  (1) N(6)-(1,2-dicarboxyethyl)-AMP = fumarate + AMP. (2) (2S)-2-[5-amino-1-(5-phospho-beta-D-ribosyl)imidazole-4-carboxamido]succinate = 5-amino-1-(5-phospho-beta-D-ribosyl)imidazole-4-carboxamide + fumarate
- PurH, Phosphoribosylaminoimidazolecarboxamide formyltransferase (AICAR transformylase) (COG0138; EC 2.1.2.3): XNC2_RS02695 (WP_013183370.1, 529 aa)
  (6R)-10-formyltetrahydrofolate + 5-amino-1-(5-phospho-beta-D-ribosyl)imidazole-4-carboxamide = 5-formamido-1-(5-phospho-D-ribosyl)imidazole-4-carboxamide + (6S)-5,6,7,8-tetrahydrofolate
- PurA, Adenylosuccinate synthase (COG0104; EC 6.3.4.4): XNC2_RS01980 (WP_013183282.1, 432 aa), XNC2_RS09295 (WP_013184302.1, 420 aa)
  IMP + L-aspartate + GTP = N(6)-(1,2-dicarboxyethyl)-AMP + GDP + phosphate + 2 H(+)
- GuaB, IMP dehydrogenase/GMP reductase (COG0516; EC 1.1.1.205): XNC2_RS08310 (WP_038220292.1, 488 aa)
  IMP + NAD(+) + H2O = XMP + NADH + H(+)
- GuaA1, GMP synthase, glutamine amidotransferase domain (COG0518; EC 6.3.5.2): XNC2_RS08305 (WP_010847396.1, 525 aa), XNC2_RS09630 (WP_013184355.1, 242 aa)
  XMP + L-glutamine + ATP + H2O = GMP + L-glutamate + AMP + diphosphate + 2 H(+)
- GuaA2, GMP synthase, PP-ATPase domain/subunit (COG0519; EC 6.3.5.2): XNC2_RS08305 (WP_010847396.1, 525 aa)
  XMP + L-glutamine + ATP + H2O = GMP + L-glutamate + AMP + diphosphate + 2 H(+)
Not found in this genome: PurT (COG0027), PurS (COG1828), PurP (COG1759), PurO (COG3363)
